Glycolysis in Candidatus Nitrosarchaeum limnium BG20

Class: Carbohydrate degradation. Proteins placed by automatic annotation (unreviewed entries).

Sub-pathway: D-glyceraldehyde 3-phosphate from glycerone phosphate
Step 1 of 1: triose-phosphate isomerase (EC 5.3.1.1). Genes: tpiA (BG20_I1593, S2E648)
  D-glyceraldehyde 3-phosphate = dihydroxyacetone phosphate [RHEA:18585]

Sub-pathway: pyruvate from D-glyceraldehyde 3-phosphate
Step 2 of 5: phosphoglycerate kinase (EC 2.7.2.3). Genes: pgk (BG20_I0901, S2E261)
  (2R)-3-phosphoglycerate + ATP = (2R)-3-phospho-glyceroyl phosphate + ADP [RHEA:14801]
Step 4 of 5: phosphopyruvate hydratase (EC 4.2.1.11). Genes: eno (BG20_I0450, S2E2T6)
  (2R)-2-phosphoglycerate = phosphoenolpyruvate + H2O [RHEA:10164]
